A KEGG organism pathway
Organism: Lysinibacillus fusiformis (Prokaryotes > Bacteria > Bacilli > Lysinibacillus)
The steps and any description are KEGG's general ones. This genome's genes are matched to them by orthology.

## Reactions
- (S)-3-Hydroxybutanoyl-CoA <=> Acetoacetyl-CoA. (S)-3-Hydroxybutanoyl-CoA + NAD+ <=> Acetoacetyl-CoA + NADH + H+ (R01975, EC 1.1.1.35). Catalysed by 3-hydroxyacyl-CoA dehydrogenase: HR49_04950.
- Acetoacetyl-CoA => Acetyl-CoA. 2 Acetyl-CoA <=> CoA + Acetoacetyl-CoA (R00238, EC 2.3.1.9). Catalysed by acetyl-CoA C-acetyltransferase: HR49_17735, HR49_21165.
- L-Lysine <=> D-Lysine (R00460, EC 5.1.1.10). Catalysed by amino-acid racemase: HR49_14870.
- [Dihydrolipoyllysine-residue succinyltransferase] S-glutaryldihydrolipoyllysine => Glutaryl-CoA. Glutaryl-CoA + Enzyme N6-(dihydrolipoyl)lysine <=> CoA + [Dihydrolipoyllysine-residue succinyltransferase] S-glutaryldihydrolipoyllysine (R02571, EC 2.3.1.61). Catalysed by 2-oxoglutarate dehydrogenase E2 component (dihydrolipoamide succinyltransferase): HR49_12695.
- Enzyme N6-(dihydrolipoyl)lysine => Enzyme N6-(lipoyl)lysine. Enzyme N6-(dihydrolipoyl)lysine + NAD+ <=> Enzyme N6-(lipoyl)lysine + NADH + H+ (R07618, EC 1.8.1.4). Catalysed by dihydrolipoyl dehydrogenase: HR49_09000, HR49_19375, HR49_19780.
- D-Lysine <=> 6-Amino-2-oxohexanoate. D-Lysine + 2-Oxo acid <=> 6-Amino-2-oxohexanoate + D-Amino acid (R02851, EC 2.6.1.21). Catalysed by D-alanine transaminase: HR49_06065.
- 4-Trimethylammoniobutanal => 4-Trimethylammoniobutanoate. 4-Trimethylammoniobutanal + NAD+ + H2O <=> 4-Trimethylammoniobutanoate + NADH + H+ (R03283, EC 1.2.1.3). Catalysed by aldehyde dehydrogenase (NAD+): HR49_02810, HR49_15140, HR49_19770.

This pathway is Lysine degradation - Lysinibacillus fusiformis.
KEGG pathway lfu00310
Class: Metabolism > Amino acid metabolism
